A KEGG organism pathway
Organism: Rathayibacter toxicus WAC3373 (Prokaryotes > Bacteria > Actinomycetota > Rathayibacter)
Genes are placed on KEGG's reference pathway by orthology. The organism may not use every step.

Reaction sequence 1:
1. 5-(2-Hydroxyethyl)-4-methylthiazole => 4-Methyl-5-(2-phosphooxyethyl)thiazole. ATP + 5-(2-Hydroxyethyl)-4-methylthiazole <=> ADP + 4-Methyl-5-(2-phosphooxyethyl)thiazole (R04448, EC 2.7.1.50). Catalysed by hydroxyethylthiazole kinase: APU90_09370.
2. New starting compound: 4-Amino-5-hydroxymethyl-2-methylpyrimidine => 4-Amino-2-methyl-5-(phosphooxymethyl)pyrimidine. ATP + 4-Amino-5-hydroxymethyl-2-methylpyrimidine <=> ADP + 4-Amino-2-methyl-5-(phosphooxymethyl)pyrimidine (R03471, EC 2.7.1.49). Catalysed by hydroxymethylpyrimidine/phosphomethylpyrimidine kinase: APU90_09360.
3. 4-Amino-2-methyl-5-(phosphooxymethyl)pyrimidine => 4-Amino-5-hydroxymethyl-2-methylpyrimidine diphosphate. ATP + 4-Amino-2-methyl-5-(phosphooxymethyl)pyrimidine <=> ADP + 4-Amino-5-hydroxymethyl-2-methylpyrimidine diphosphate (R04509, EC 2.7.4.7). Catalysed by hydroxymethylpyrimidine/phosphomethylpyrimidine kinase: APU90_09360.
4. 4-Amino-5-hydroxymethyl-2-methylpyrimidine diphosphate + 4-Methyl-5-(2-phosphooxyethyl)thiazole => Thiamin monophosphate. 4-Amino-5-hydroxymethyl-2-methylpyrimidine diphosphate + 4-Methyl-5-(2-phosphooxyethyl)thiazole <=> Diphosphate + Thiamin monophosphate (R03223, EC 2.5.1.3). Catalysed by thiamine-phosphate pyrophosphorylase: APU90_09365.

Reaction sequence 2 (genes listed for only part of it):
1. Glycine + NAD+ => ADP-5-ethyl-4-methylthiazole-2-carboxylate. Reaction R12026. No gene is listed for this step.
2. ADP-5-ethyl-4-methylthiazole-2-carboxylate => 2-(2-Carboxy-4-methylthiazol-5-yl)ethyl phosphate. Reaction R10711. No gene is listed for this step.
3. New starting compound: Aminoimidazole ribotide => 4-Amino-2-methyl-5-(phosphooxymethyl)pyrimidine. Reaction R03472. No gene is listed for this step.
4. 4-Amino-2-methyl-5-(phosphooxymethyl)pyrimidine => 4-Amino-5-hydroxymethyl-2-methylpyrimidine diphosphate. Reaction R04509 (APU90_09360), as in step 3 of reaction sequence 1.
5. 4-Amino-5-hydroxymethyl-2-methylpyrimidine diphosphate + 2-(2-Carboxy-4-methylthiazol-5-yl)ethyl phosphate => Thiamin monophosphate. 4-Amino-5-hydroxymethyl-2-methylpyrimidine diphosphate + 2-(2-Carboxy-4-methylthiazol-5-yl)ethyl phosphate <=> Thiamin monophosphate + Diphosphate + CO2 (R10712, EC 2.5.1.3). Catalysed by thiamine-phosphate pyrophosphorylase: APU90_09365.
6. Thiamin monophosphate => Thiamin diphosphate. ATP + Thiamin monophosphate <=> ADP + Thiamin diphosphate (R00617, EC 2.7.4.16). Catalysed by thiamine-monophosphate kinase: APU90_09495.

Further reactions:
* Glycine => Iminoglycine. Glycine + Oxygen <=> Iminoglycine + Hydrogen peroxide (R07463, EC 1.4.3.19). Catalysed by glycine oxidase: APU90_09700.
* Thiamin monophosphate => Thiamine. Thiamin monophosphate + H2O <=> Thiamine + Orthophosphate (R02135, EC 3.1.3.100). Catalysed by ribosome biogenesis GTPase / thiamine phosphate phosphatase: APU90_08550.
* Thiamin diphosphate => Thiamin monophosphate. Thiamin diphosphate + H2O <=> Thiamin monophosphate + Orthophosphate (R00615, EC 3.6.1.-). Catalysed by ribosome biogenesis GTPase / thiamine phosphate phosphatase: APU90_08550.
* Thiamin diphosphate => Thiamin triphosphate. Thiamin diphosphate + ADP <=> Thiamin triphosphate + AMP (R11319, EC 2.7.4.3). Catalysed by adenylate kinase: APU90_03685, APU90_10180.
* D-Glyceraldehyde 3-phosphate + Pyruvate => 1-Deoxy-D-xylulose 5-phosphate. Pyruvate + D-Glyceraldehyde 3-phosphate <=> 1-Deoxy-D-xylulose 5-phosphate + CO2 (R05636, EC 2.2.1.7). Catalysed by 1-deoxy-D-xylulose-5-phosphate synthase: APU90_00175.
* [Enzyme]-cysteine + L-Cysteine => [Enzyme]-S-sulfanylcysteine. [Enzyme]-cysteine + L-Cysteine <=> [Enzyme]-S-sulfanylcysteine + L-Alanine (R07460, EC 2.8.1.7). Catalysed by cysteine desulfurase: APU90_00710.

The pathway described above: Thiamine metabolism - Rathayibacter toxicus WAC3373
KEGG pathway rtc00730
Class: Metabolism > Metabolism of cofactors and vitamins

Modules complete in this genome:
* Thiamine salvage pathway, HMP/HET => TMP (M00899)
